Organism: Glycine max
Source: SoyCyc table of 20230103 (computationally predicted pathway/genome database)

Reactions in order:
1. 2-hydroxyisoflavanone <=> daidzein + H2O (EC 4.2.1.105)
   enzyme: 2-hydroxyisoflavanone dehydratase, encoded by Glyma.20G143400, Glyma.02G134100, Glyma.10G250200, Glyma.10G250300, Glyma.01G239400, Glyma.01G239600, Glyma.01G239300, Glyma.01G239500, Glyma.11G004200, HIDH
2. (6aR,11aR)-3,9-dihydroxypterocarpan + prenyl diphosphate => (-)-phaseollidin + diphosphate
   no enzyme is linked to this step in the database
3. H+ + (-)-phaseollidin + NADPH + dioxygen => (-)-phaseollin + NADP+ + 2 H2O
   no enzyme is linked to this step in the database
4. daidzein + a reduced [NADPH-hemoprotein reductase] + dioxygen => 2'-hydroxydaidzein + an oxidized [NADPH-hemoprotein reductase] + H2O (EC 1.14.14.90)
   no enzyme is linked to this step in the database
5. 2'-hydroxydaidzein + NADPH + H+ => 2'-hydroxydihydrodaidzein + NADP+ (EC 1.3.1.51)
   no enzyme is linked to this step in the database
6. 2'-hydroxydihydrodaidzein + NADPH + H+ => (3R,4R)-7,2',4'-trihydroxyisoflavanol + NADP+ (EC 1.1.1.348)
   enzyme: (3R)-2'-hydroxyisoflavanone reductase, encoded by Glyma.18G220500, Glyma.18G220600, Glyma.13G203900, Glyma.13G203800, Glyma.09G269400, Glyma.09G269600, Glyma.09G269500, Glyma.12G238100, Glyma.12G238200, Glyma.12G237901
7. (3R,4R)-7,2',4'-trihydroxyisoflavanol => (6aR,11aR)-3,9-dihydroxypterocarpan + H2O (EC 4.2.1.139)
   no enzyme is linked to this step in the database
8. H+ + (6aR,11aR)-3,9-dihydroxypterocarpan + NADPH + dioxygen => (-)-glycinol + NADP+ + H2O (EC 1.14.13.28)
   enzyme: 3,9-dihydroxypterocarpan 6a-monooxygenase, encoded by Glyma.02G176200, Glyma.12G239100, Glyma.10G092600, Glyma.10G092500, Glyma.03G142000, Glyma.03G142100, Glyma.03G143700, Glyma.19G146800, Glyma.19G144700, Glyma.19G144600, CYP93A1
9. prenyl diphosphate + (-)-glycinol => diphosphate + (6αS,11αS)-4-dimethylallyl-3,6α,9-trihydroxypterocarpan (EC 2.5.1.36)
   enzyme: trihydroxypterocarpan dimethylallyltransferase, encoded by Glyma.20G245100, Glyma.10G070200, Glyma.10G295300, Glyma.10G070300, Glyma.10G070100, Glyma.08G274800, Glyma.01G134700, Glyma.01G134600, Glyma.13G152746, Glyma.13G152780, Glyma.13G152814, Glyma.03G033100
10. (6αS,11αS)-4-dimethylallyl-3,6α,9-trihydroxypterocarpan + a reduced [NADPH-hemoprotein reductase] + dioxygen => glyceollin I + an oxidized [NADPH-hemoprotein reductase] + 2 H2O (EC 1.14.14.135)
   no enzyme is linked to this step in the database
11. prenyl diphosphate + (-)-glycinol => diphosphate + (6αS,11αS)-2-dimethylallyl-3,6α,9-trihydroxypterocarpan (EC 2.5.1.36)
   enzyme: trihydroxypterocarpan dimethylallyltransferase, encoded by Glyma.20G245100, Glyma.10G070200, Glyma.10G295300, Glyma.10G070300, Glyma.10G070100, Glyma.08G274800, Glyma.01G134700, Glyma.01G134600, Glyma.13G152746, Glyma.13G152780, Glyma.13G152814, Glyma.03G033100
12. (6αS,11αS)-2-dimethylallyl-3,6α,9-trihydroxypterocarpan + a reduced [NADPH-hemoprotein reductase] + dioxygen => glyceollin II + an oxidized [NADPH-hemoprotein reductase] + 2 H2O (EC 1.14.14.135)
   no enzyme is linked to this step in the database
13. (6αS,11αS)-2-dimethylallyl-3,6α,9-trihydroxypterocarpan + a reduced [NADPH-hemoprotein reductase] + dioxygen => glyceollin III + an oxidized [NADPH-hemoprotein reductase] + 2 H2O (EC 1.14.14.135)
   no enzyme is linked to this step in the database
   follows step 11

Genes (43): Glyma.20G143400, Glyma.02G134100, Glyma.10G250200, Glyma.10G250300, Glyma.01G239400, Glyma.01G239600, Glyma.01G239300, Glyma.01G239500, Glyma.11G004200, HIDH, Glyma.18G220500, Glyma.18G220600, Glyma.13G203900, Glyma.13G203800, Glyma.09G269400, Glyma.09G269600, Glyma.09G269500, Glyma.12G238100, Glyma.12G238200, Glyma.12G237901, Glyma.02G176200, Glyma.12G239100, Glyma.10G092600, Glyma.10G092500, Glyma.03G142000, Glyma.03G142100, Glyma.03G143700, Glyma.19G146800, Glyma.19G144700, Glyma.19G144600, CYP93A1, Glyma.20G245100, Glyma.10G070200, Glyma.10G295300, Glyma.10G070300, Glyma.10G070100, Glyma.08G274800, Glyma.01G134700, Glyma.01G134600, Glyma.13G152746, Glyma.13G152780, Glyma.13G152814, Glyma.03G033100

Pathway name: superpathway of pterocarpan biosynthesis (via daidzein)

Identifier: PWY-2055
Pathway class: Isoflavonoid Biosynthesis
Sub-pathways: phaseollin biosynthesis; (-)-glycinol biosynthesis; glyceollin biosynthesis
Linked pathways: formononetin -> superpathway of pterocarpan biosynthesis (via formononetin); 2-hydroxyisoflavanone -> isoflavonoid biosynthesis I
Expected taxonomic range: Fabaceae
Expected taxonomic range: Fabaceae
References: PMID 10888516, 6540173, 12590114, 2505672

Summary (from the reference record of this pathway):
General background: Pterocarpans constitute a group of natural isoflavonoids, which are typically involved as phytoalexins in the defense against pathogens of leguminous plants. In contrast to many other isoflavonoids, pterocarpans are mostly not constitutively expressed but induced by biotic and abiotic stress. Daidzein is a crucial intermediate in the biosynthesis of phytoalexins, and as such the branching point for the formation of various complex pterocarpans, such as phaseollin and glyceollin. The biosynthetic route of pterocarpans leads to various compounds distinctive for certain leguminous species. The simple pterocarpans medicarpin (alfalfa), maackiain (chickpea) and pisatin (pea) are characterized by methoxy, methylendioxy and 6a-hydroxyl ring substitutents. On the other side there are the complex type pterocarpans, such as phaseollins (bean) and gluceollins (soybean) bearing prenyl substituents on their furan ring structure. About the pathway: Glyceollins are the main phytoalexins found in soybean (Glycine max). Consistent with most of the isoflavonoid derived phytoalexins, glyceollins are induced in response to plant pathogens [PMID 10888516] [PMID 6540173] and related stress [PMID 12590114]. The initial enzymatic steps of the glyceollin biosynthesis parallel the biosynthesis of medicarpin and maackiain. In contrast to those simple pterocarpans the complex prenylated pterocarpans (phaseollin, glyceollin) derive from the 5-deoxyisoflavone daidzein but do not involve a methoxylation step during their biosynthesis. Glycinol, the final compound in this part of the glyceollin pathway, is stereospecifically hydroxylated at the 6a position resulting in the (-) or (6aS,11aS)-3,6a,9-configuration of this compound [PMID 6540173]. The remaining enzymatic reactions maintain this configuration as demonstrated for other pathways that involve a pterocarpan-6a-hydroxylase in their biosynthesis (e.g. pisatin) [PMID 2505672]. The final enzymatic steps in glyceollin biosynthesis include the introduction of dimethylallyl groups to (-)-glycinol leading to two prenylated precursors (glyceollidin I and II) with the subsequent cyclization of those intermediates producing the three glyceollins (I - III) identified in soybean. These steps closely resemble the final biosynthetic sequence reported for phaseollin accumulation in bean. Cytochrome P450 dependent enzymes are highly involved in the glyceollin biosynthesis, catalyzing five out of fourteen enzymatic steps. Prenylation of pterocarpans, and isoflavonoids in general, lead to more complex structures, improve solubility and have been reported to increase their antifungal and antifeedant activity. Plants, involving the phytoalexin glyceollin in their defense repertoire, can obviously distinguish between different kinds of stress. Simple wounding of plant tissues was not sufficient to increase glyceollin production, whereas elicitation with fungal pathogens resulted in a fast and specific glyceollin accumulation. However, it has been shown that such a response is triggered by a complex cascade of events and depends on many different factors including the age of tissues, light and the generation of an "elicitation competency" in the responding cells. Phaseollin, one of the major phytoalexins in bean (Phaseolus vulgaris), also belongs to the complex types of pterocarpans. The biosynthesis of phaseollin parallels the biosynthesis of gluceollins, the prenylated pterocarpans in soybean (Glycine max). The limited distribution of prenyltransferases has resulted in a smaller number of plants being able to synthesize complex isoflavonoids. The prenylated pterocarpans are even restrictively distributed throughout the legumes. Phaseollin was the first antifungal isoflavonoid identified from bean and is believed to play an important role in host plant defense. It has been confirmed that prenylation occurred after the basic skeleton of pterocarpans (or other classes of isoflavonoids) has been constructed. As most of the enzymes involved in phytoalexin biosynthesis the prenyltransferase activity was significantly increased by biotic and abiotic elicitors (yeast extract, CuCl2 treatment).
